Organism: Vaccinium macrocarpon
Source: MapMan bin assignment (PLAZA 5.0)

Genes assigned to this bin (2):
- vmacro15377
- vmacro15381

MapMan bin: Cell cycle organisation > mitosis and meiosis > meiotic recombination > DNA strand exchange > recombinase (DMC1)
Identifier: 13.3.5.4.1
Parent bin: Cell cycle organisation > mitosis and meiosis > meiotic recombination > DNA strand exchange
